Organism: Micromonas commoda
Source: MapMan bin assignment (PLAZA 5.0)

Genes assigned to this bin (5):
MCO11G242, MCO16G463, MCO16G603, MCO07G399, MCO03G373

MapMan bin: Protein homeostasis > proteolysis > serine-type peptidase activities > S16-class protease (LON)
Identifier: 19.4.2.4
Parent bin: Protein homeostasis > proteolysis > serine-type peptidase activities
